Glycolysis in Corynebacterium glutamicum ATCC 13032

Genome GCF_000011325.1 (Actinomycetota); 11 of 18 orthologous groups present.

- Pgi, Glucose-6-phosphate isomerase (COG0166; EC 5.3.1.9): CGL_RS04280 (WP_011013928.1, 540 aa)
  alpha-D-glucose 6-phosphate = beta-D-fructose 6-phosphate
- PfkA, 6-phosphofructokinase, ATP- or PPi-dependent (COG0205; EC 2.7.1.11;EC 2.7.1.90): CGL_RS06230 (WP_011265707.1, 343 aa)
  beta-D-fructose 6-phosphate + ATP = beta-D-fructose 1,6-bisphosphate + ADP + H(+); beta-D-fructose 6-phosphate + diphosphate = beta-D-fructose 1,6-bisphosphate + phosphate + H(+)
- RbsK, 6-phosphofructokinase, ribokinase family (COG0524; EC 2.7.1.11): CGL_RS00830 (WP_003857138.1, 318 aa), CGL_RS06820 (WP_011014310.1, 307 aa), CGL_RS11525 (WP_011015041.1, 301 aa)
  beta-D-fructose 6-phosphate + ATP = beta-D-fructose 1,6-bisphosphate + ADP + H(+)
- Fba, Fructose bisphosphate aldolase, class II (COG0191; EC 4.1.2.13): CGL_RS13805 (WP_011015363.1, 344 aa)
  beta-D-fructose 1,6-bisphosphate = D-glyceraldehyde 3-phosphate + dihydroxyacetone phosphate
- FbaB, Fructose bisphosphate aldolase, class IA (COG1830; EC 4.1.2.13): CGL_RS00835 (WP_003857137.1, 291 aa)
  beta-D-fructose 1,6-bisphosphate = D-glyceraldehyde 3-phosphate + dihydroxyacetone phosphate
- TpiA, Triosephosphate isomerase (COG0149; EC 5.3.1.1): CGL_RS07930 (WP_011014466.1, 259 aa)
  D-glyceraldehyde 3-phosphate = dihydroxyacetone phosphate
- GapA, Glyceraldehyde-3-phosphate dehydrogenase (COG0057; EC 1.2.1.12): CGL_RS04695 (WP_011013988.1, 480 aa), CGL_RS07940 (WP_003862250.1, 334 aa), CGL_RS15850 (WP_011266046.1, 42 aa)
  D-glyceraldehyde 3-phosphate + phosphate + NAD(+) = (2R)-3-phospho-glyceroyl phosphate + NADH + H(+)
- Pgk, 3-phosphoglycerate kinase (COG0126; EC 2.7.2.3): CGL_RS07935 (WP_003862252.1, 405 aa)
  (2R)-3-phosphoglycerate + ATP = (2R)-3-phospho-glyceroyl phosphate + ADP
- GpmA, Phosphoglycerate mutase, BPG-dependent (COG0588; EC 5.4.2.11): CGL_RS02055 (WP_003855496.1, 248 aa)
  (2R)-2-phosphoglycerate = (2R)-3-phosphoglycerate
- Eno, Enolase (COG0148; EC 4.2.1.11): CGL_RS04880 (WP_003856756.1, 425 aa)
  (2R)-2-phosphoglycerate = phosphoenolpyruvate + H2O
- PykF, Pyruvate kinase (COG0469; EC 2.7.1.40): CGL_RS10365 (WP_011014873.1, 475 aa), CGL_RS14485 (WP_011015482.1, 619 aa)
  pyruvate + ATP = phosphoenolpyruvate + ADP + H(+)
Not found in this genome: Glk (COG0837), Hxk (COG5026), OxdD (COG2140), Pfk2 (COG4809), Fba1 (COG3588), GpmI (COG0696), ApgM (COG3635)
